mTOR signaling pathway - Tupaia chinensis (Chinese tree shrew)
KEGG pathway tup04150
Organism: Tupaia chinensis (Chinese tree shrew) (Eukaryotes > Animals > Mammals > Scandentia)
Projected from a reference pathway through KEGG orthologs, so not all of it need apply to this organism.
Class: Environmental Information Processing > Signal transduction

[Interactions and regulation (reference wiring, genes placed by orthology)]
  L-Arginine inhibits CASTOR1.
  CASTOR1 inhibits MIOS group (MIOS, SEH1L, WDR24, WDR59, SEC13).
  CASTOR1 binds CASTOR2.
  MIOS group inhibits DEPDC5/NPRL2/NPRL3.
  DEPDC5/NPRL2/NPRL3 inhibits RRAGA/RRAGB.
  RRAGA/RRAGB binds RRAGC/RRAGD.
  SLC7A5 binds SLC3A2.
  AMP activates PRKAA2/PRKAA1.
  PRKAA2/PRKAA1 activates the complex of TSC1/TSC2 + TBC1D7 by phosphorylation.
  PRKAA2/PRKAA1 inhibits MTOR by phosphorylation.
  The complex of TSC1/TSC2 + TBC1D7 inhibits RHEB.
  RHEB activates MTOR.
  MTOR binds MLST8, TELO2, RPTOR and TTI1.
  MTOR activates CLIP1, GRB10, LPIN2/LPIN3/LPIN1 and RPS6KB2/RPS6KB1 by phosphorylation.
  MTOR inhibits ULK1/ULK2 and EIF4EBP1 by phosphorylation.
  TELO2 binds TTI1.
  EIF4EBP1 inhibits EIF4E1B/EIF4E2/EIF4E.
  RPS6KB2/RPS6KB1 activates EIF4B and RPS6 group (RPS6, 102471395 [RP-S6e], 106735195 [RP-S6e], 106735751 [RP-S6e]) by phosphorylation.
  The complex of STK11 + STRADA/STRADB + CAB39/CAB39L activates PRKAA2/PRKAA1 by phosphorylation.
  SLC38A9 activates LAMTOR1 group (LAMTOR1, LAMTOR2, LAMTOR3, LAMTOR4, LAMTOR5, 102494294 [LAMTOR3]).
  LAMTOR1 group activates the complex of RRAGA/RRAGB + RRAGC/RRAGD.
  The complex of RRAGA/RRAGB + RRAGC/RRAGD activates MTOR.
  ATP6V1A group (ATP6V1A, ATP6V1B1, ATP6V1B2, ATP6V1C2, ATP6V1C1, ATP6V1D, ATP6V1E1, ATP6V1E2, ATP6V1F, ATP6V1G3, ATP6V1G1, ATP6V1G2, ATP6V1H, 102477755 [ATPeV1E]) activates LAMTOR1 group.
  FNIP1/FNIP2 binds FLCN.
  The complex of FLCN + FNIP1/FNIP2 activates the complex of RRAGA/RRAGB + RRAGC/RRAGD.
  SKP2 inhibits RRAGA/RRAGB by ubiquitination.
  RNF152 inhibits RRAGA/RRAGB by ubiquitination.
  WNT1 group (WNT1, WNT2B, WNT2, WNT3, WNT3A, WNT4, WNT5B, WNT5A, WNT6, WNT7A, WNT7B, WNT8B, WNT8A, WNT9B, WNT9A, WNT10B, WNT10A, WNT11, WNT16) activates the complex of FZD7 group (FZD7, FZD1, FZD2, FZD3, FZD4, FZD5, FZD8, FZD6, FZD10, FZD9) + LRP5/LRP6.
  The complex of FZD7 group + LRP5/LRP6 activates DVL1/DVL3/DVL2.
  DVL1/DVL3/DVL2 inhibits GSK3B.
  GSK3B activates the complex of TSC1/TSC2 + TBC1D7 by phosphorylation.
  TNF activates TNFRSF1A.
  TNFRSF1A activates IKBKB.
  IKBKB inhibits the complex of TSC1/TSC2 + TBC1D7 by phosphorylation.
  FZD7 group binds LRP5/LRP6.
  DDIT4 activates the complex of TSC1/TSC2 + TBC1D7.
  DEPTOR inhibits MTOR.
  PTEN inhibits Phosphatidylinositol-3,4,5-trisphosphate by phosphorylation.
  Phosphatidylinositol-3,4,5-trisphosphate activates PDPK1.
  PDPK1 activates AKT2/AKT3/AKT1 by phosphorylation.
  AKT2/AKT3/AKT1 activates CHUK.
  AKT2/AKT3/AKT1 inhibits AKT1S1 and the complex of TSC1/TSC2 + TBC1D7 by phosphorylation.
  AKT1S1 inhibits RPTOR and MTOR.
  CHUK activates MTOR by phosphorylation.
  MTOR binds RICTOR.
  MTOR activates RHOA, PRKCA/PRKCB/PRKCG and SGK1 by phosphorylation.
  RICTOR binds MAPKAP1 and PRR5L/PRR5.
  IGF1/INS activates IGF1R/INSR.
  IGF1R/INSR activates GRB2 and IRS1.
  GRB2 activates SOS2/SOS1.
  SOS2/SOS1 activates HRAS/KRAS/NRAS.
  HRAS/KRAS/NRAS activates BRAF/RAF1.
  BRAF/RAF1 activates MAP2K1/MAP2K2 by phosphorylation.
  MAP2K1/MAP2K2 activates MAPK3/MAPK1 by phosphorylation.
  MAPK3/MAPK1 activates RPS6KA2 group (RPS6KA2, RPS6KA1, RPS6KA6, RPS6KA3) by phosphorylation.
  MAPK3/MAPK1 inhibits the complex of TSC1/TSC2 + TBC1D7 by phosphorylation.
  RPS6KA2 group inhibits the complex of TSC1/TSC2 + TBC1D7 by phosphorylation.
  IRS1 activates PIK3CA group (PIK3CA, PIK3CD, PIK3CB, PIK3R2, PIK3R3, PIK3R1, 106736453 [PIK3CA_B_D]) by phosphorylation.
  PIK3CA group activates Phosphatidylinositol-3,4,5-trisphosphate.
  PIK3CA group activates MTOR by phosphorylation.
  GRB10 inhibits IGF1R/INSR.
  RPS6KB2/RPS6KB1 inhibits IRS1 by phosphorylation.

[Genes]
  WNT2B (102479831): Wnt family member 2B [K00182]
  WNT2 (102483867): Wnt family member 2 [K00182]
  WNT3 (102489001): Wnt family member 3 [K00312]
  WNT3A (102501628): Wnt family member 3A [K00312]
  WNT4 (102493340): Wnt family member 4 [K00408]
  WNT5B (102467720): Wnt family member 5B [K00444]
  WNT5A (102489573): Wnt family member 5A [K00444]
  WNT6 (102483667): Wnt family member 6 [K00445]
  WNT7A (102484353): Wnt family member 7A [K00572]
  WNT7B (102500004): Wnt family member 7B [K00572]
  WNT8B (102468229): Wnt family member 8B [K00714]
  WNT8A (102490209): Wnt family member 8A [K00714]
  PIK3CA (102483329): phosphatidylinositol 4,5-bisphosphate 3-kinase catalytic subunit alpha isoform [K00922; EC 2.7.1.153]
  PIK3CD (102500530): phosphatidylinositol-4,5-bisphosphate 3-kinase catalytic subunit delta [K00922; EC 2.7.1.153]
  PIK3CB (102502163): phosphatidylinositol-4,5-bisphosphate 3-kinase catalytic subunit beta [K00922; EC 2.7.1.153]
  106736453: phosphatidylinositol 4,5-bisphosphate 3-kinase catalytic subunit alpha isoform-like [K00922; EC 2.7.1.153]
  WNT9B (102489417): Wnt family member 9B [K01064]
  WNT9A (102496226): Wnt family member 9A [K01064]
  PTEN (102489114): phosphatase and tensin homolog [K01110; EC 3.1.3.16, 3.1.3.48, 3.1.3.67]
  WNT10B (102481567): Wnt family member 10B [K01357]
  WNT10A (102483253): Wnt family member 10A [K01357]
  WNT11 (102494826): Wnt family member 11 [K01384]
  WNT16 (102497530): Wnt family member 16 [K01558]
  ATP6V1H (102501878): ATPase H+ transporting V1 subunit H [K02144]
  ATP6V1A (102480786): ATPase H+ transporting V1 subunit A [K02145; EC 7.1.2.2]
  ATP6V1B1 (102489634): ATPase H+ transporting V1 subunit B1 [K02147]
  ATP6V1B2 (102493700): ATPase H+ transporting V1 subunit B2 [K02147]
  ATP6V1C2 (102491497): ATPase H+ transporting V1 subunit C2 [K02148]
  ATP6V1C1 (102493484): ATPase H+ transporting V1 subunit C1 [K02148]
  ATP6V1D (102471062): ATPase H+ transporting V1 subunit D [K02149]
  ATP6V1E1 (102477361): ATPase H+ transporting V1 subunit E1 [K02150]
  102477755: V-type H+-transporting ATPase subunit E [K02150]
  ATP6V1E2 (102500238): ATPase H+ transporting V1 subunit E2 [K02150]
  ATP6V1F (102498042): ATPase H+ transporting V1 subunit F [K02151]
  ATP6V1G3 (102467792): ATPase H+ transporting V1 subunit G3 [K02152]
  ATP6V1G1 (102492630): ATPase H+ transporting V1 subunit G1 [K02152]
  ATP6V1G2 (102497146): ATPase H+ transporting V1 subunit G2 [K02152]
  FZD2 (102479307): frizzled class receptor 2 [K02235]
  FZD3 (102474963): frizzled class receptor 3 [K02329]
  DVL1 (102468994): dishevelled segment polarity protein 1 [K02353]
  DVL3 (102472352): dishevelled segment polarity protein 3 [K02353]
  DVL2 (102485749): dishevelled segment polarity protein 2 [K02353]
  FZD4 (102491949): frizzled class receptor 4 [K02354]
  FZD5 (102475157): frizzled class receptor 5 [K02375]
  FZD8 (102487480): frizzled class receptor 8 [K02375]
  FZD6 (102492375): frizzled class receptor 6 [K02376]
  FZD7 (102492163): frizzled class receptor 7 [K02432]
  FZD1 (102499195): frizzled class receptor 1 [K02432]
  PIK3R2 (102469401): phosphoinositide-3-kinase regulatory subunit 2 [K02649]
  PIK3R3 (102484444): phosphoinositide-3-kinase regulatory subunit 3 [K02649]
  PIK3R1 (102484500): phosphoinositide-3-kinase regulatory subunit 1 [K02649]
  PRKCA (102495954): protein kinase C alpha [K02677; EC 2.7.11.13]
  HRAS (102493230): HRas proto-oncogene, GTPase [K02833]
  FZD10 (102479813): frizzled class receptor 10 [K02842]
  FZD9 (102481011): frizzled class receptor 9 [K02842]
  102471395: small subunit ribosomal protein S6e [K02991]
  RPS6 (102489392): ribosomal protein S6 [K02991]
  106735195: small subunit ribosomal protein S6e [K02991]
  106735751: small subunit ribosomal protein S6e [K02991]
  LRP5 (102473447): LDL receptor related protein 5 like [K03068]
  LRP6 (102502071): LDL receptor related protein 6 [K03068]
  GSK3B (102476038): glycogen synthase kinase 3 beta [K03083; EC 2.7.11.26]
  SOS2 (102477222): SOS Ras/Rho guanine nucleotide exchange factor 2 [K03099]
  SOS1 (102494629): SOS Ras/Rac guanine nucleotide exchange factor 1 [K03099]
  TNF (102497973): tumor necrosis factor [K03156]
  TNFRSF1A (102493692): TNF receptor superfamily member 1A [K03158]
  WNT1 (102499190): Wnt family member 1 [K03209]
  EIF4B (102500353): eukaryotic translation initiation factor 4B [K03258]
  EIF4E1B (102481048): eukaryotic translation initiation factor 4E family member 1B [K03259]
  EIF4E2 (102486216): eukaryotic translation initiation factor 4E family member 2 [K03259]
  EIF4E (102486324): eukaryotic translation initiation factor 4E [K03259]
  SKP2 (102497164): S-phase kinase associated protein 2 [K03875]
  GRB2 (102493080): growth factor receptor bound protein 2 [K04364]
  BRAF (102477389): B-Raf proto-oncogene, serine/threonine kinase [K04365; EC 2.7.11.1]
  RAF1 (102497488): Raf-1 proto-oncogene, serine/threonine kinase [K04366; EC 2.7.11.1]
  MAP2K1 (102476496): mitogen-activated protein kinase kinase 1 [K04368; EC 2.7.12.2]
  MAP2K2 (102483700): mitogen-activated protein kinase kinase 2 [K04369; EC 2.7.12.2]
  LAMTOR3 (102478313): late endosomal/lysosomal adaptor, MAPK and MTOR activator 3 [K04370]
  102494294: ragulator complex protein LAMTOR3 [K04370]
  MAPK3 (102483057): mitogen-activated protein kinase 3 [K04371; EC 2.7.11.24]
  MAPK1 (102496453): mitogen-activated protein kinase 1 [K04371; EC 2.7.11.24]
  RPS6KA2 (102476057): ribosomal protein S6 kinase A2 [K04373; EC 2.7.11.1]
  RPS6KA1 (102483845): ribosomal protein S6 kinase A1 [K04373; EC 2.7.11.1]
  RPS6KA6 (102492722): ribosomal protein S6 kinase A6 [K04373; EC 2.7.11.1]
  RPS6KA3 (102494867): ribosomal protein S6 kinase A3 [K04373; EC 2.7.11.1]
  AKT2 (102472172): AKT serine/threonine kinase 2 [K04456; EC 2.7.11.1]
  AKT3 (102474297): AKT serine/threonine kinase 3 [K04456; EC 2.7.11.1]
  AKT1 (102492771): AKT serine/threonine kinase 1 [K04456; EC 2.7.11.1]
  CHUK (102501308): conserved helix-loop-helix ubiquitous kinase [K04467; EC 2.7.11.10]
  RHOA (102487039): ras homolog family member A [K04513]
  INS (102481191): insulin [K04526]
  INSR (102469167): insulin receptor [K04527; EC 2.7.10.1]
  RPS6KB2 (102475423): ribosomal protein S6 kinase B2 [K04688; EC 2.7.11.1]
  RPS6KB1 (102493152): ribosomal protein S6 kinase B1 [K04688; EC 2.7.11.1]
  IGF1R (102473496): insulin like growth factor 1 receptor [K05087; EC 2.7.10.1]
  IGF1 (102490248): insulin like growth factor 1 [K05459]
  PDPK1 (102497633): 3-phosphoinositide dependent protein kinase 1 [K06276; EC 2.7.11.1]
  SLC3A2 (102471595): solute carrier family 3 member 2 [K06519]
  PRKAA2 (102491119): protein kinase AMP-activated catalytic subunit alpha 2 [K07198; EC 2.7.11.31]
  PRKAA1 (106735707): protein kinase AMP-activated catalytic subunit alpha 1 [K07198; EC 2.7.11.31]
  MTOR (102485262): mechanistic target of rapamycin [K07203; EC 2.7.11.1]
  RPTOR (102470795): regulatory associated protein of MTOR complex 1 [K07204]
  EIF4EBP1 (102494657): eukaryotic translation initiation factor 4E binding protein 1 [K07205]
  TSC1 (102483474): tuberous sclerosis 1 [K07206]
  TSC2 (102484276): tuberous sclerosis 2 [K07207]
  RHEB (102502516): Ras homolog enriched in brain [K07208]
  IKBKB (102467954): inhibitor of nuclear factor kappa B kinase subunit beta [K07209; EC 2.7.11.10]
  STK11 (102502422): serine/threonine kinase 11 [K07298; EC 2.7.11.1]
  KRAS (102500069): KRAS proto-oncogene, GTPase [K07827]
  NRAS (102496534): neuroblastoma RAS viral oncogene homolog [K07828]
  MLST8 (102491681): MTOR associated protein, LST8 homolog [K08266]
  RICTOR (102487045): RPTOR independent companion of MTOR complex 2 [K08267]
  ULK2 (102502826): unc-51 like autophagy activating kinase 2 [K08269; EC 2.7.11.1]
  DDIT4 (102493011): DNA damage inducible transcript 4 [K08270]
  STRADA (102476292): STE20-related kinase adapter protein alpha [K08271]
  CAB39 (102491762): calcium binding protein 39 [K08272]
  CAB39L (102502572): calcium binding protein 39 [K08272]
  FLCN (102502763): folliculin [K09594]
  CLIP1 (102483634): CAP-Gly domain containing linker protein 1 [K10421]
  TELO2 (102481084): telomere length regulation protein [K11137]
  SGK1 (102499967): serum/glucocorticoid regulated kinase 1 [K13302; EC 2.7.11.1]
  SLC7A5 (102473700): solute carrier family 7 member 5 [K13780]
  SEC13 (102499185): SEC13 homolog, nuclear pore and COPII coat complex component [K14004]
  SEH1L (102498603): SEH1 like nucleoporin [K14299]
  SLC38A9 (102496526): solute carrier family 38 member 9 [K14995]
  RNF152 (102497870): ring finger protein 152 [K15705; EC 2.3.2.27]
  LPIN2 (102469675): lipin 2 [K15728; EC 3.1.3.4]
  LPIN3 (102471506): lipin 3 [K15728; EC 3.1.3.4]
  LPIN1 (102488453): lipin 1 [K15728; EC 3.1.3.4]
  IRS1 (102496620): insulin receptor substrate 1 [K16172]
  AKT1S1 (102485528): AKT1 substrate 1 [K16184]
  RRAGA (102469301): ras-related GTP-binding protein A [K16185]
  RRAGB (102496661): Ras related GTP binding B [K16185]
  RRAGC (102479222): Ras related GTP binding C [K16186]
  RRAGD (102495892): Ras related GTP binding D [K16186]
  LAMTOR5 (102470566): ragulator complex protein LAMTOR5 [K16344]
  STRADB (102500585): STE20-related kinase adapter protein beta [K17532]
  PRKCB (102469271): protein kinase C beta [K19662; EC 2.7.11.13]
  PRKCG (102497204): protein kinase C gamma [K19663; EC 2.7.11.13]
  GRB10 (102498579): growth factor receptor bound protein 10 [K20064]
  TBC1D7 (102472036): TBC1 domain family member 7 [K20396]
  LAMTOR1 (102499810): ragulator complex protein LAMTOR1 [K20397]
  LAMTOR2 (102491063): ragulator complex protein LAMTOR2 [K20398]
  LAMTOR4 (102500608): ragulator complex protein LAMTOR4 [K20399]
  FNIP1 (102486312): folliculin-interacting protein 1 [K20400]
  FNIP2 (102486707): folliculin-interacting protein 2 [K20401]
  DEPTOR (102500211): DEP domain containing MTOR interacting protein [K20402]
  TTI1 (102495532): TELO2-interacting protein 1 [K20403]
  DEPDC5 (102481652): DEP domain containing 5 [K20404]
  NPRL2 (102481161): NPR2-like, GATOR1 complex subunit [K20405]
  NPRL3 (102502475): NPR3 like, GATOR1 complex subunit [K20406]
  MIOS (102481591): meiosis regulator for oocyte development [K20407]
  WDR24 (102475184): WD repeat domain 24 [K20408]
  WDR59 (102471000): WD repeat domain 59 [K20409]
  MAPKAP1 (102499387): mitogen-activated protein kinase associated protein 1 [K20410]
  PRR5L (102474331): proline rich 5 like [K20411]
  PRR5 (102477867): proline rich 5 [K20411]
  ULK1 (102477255): unc-51 like autophagy activating kinase 1 [K21357; EC 2.7.11.1]
  CASTOR1 (102498873): cytosolic arginine sensor for mTORC1 subunit 1 [K23080]
  CASTOR2 (102483533): cytosolic arginine sensor for mTORC1 subunit 2 [K23081]
